Organism: Carpinus fangiana
Source: MapMan bin assignment (PLAZA 5.0)

Global genome (6):
Cfa024716, Cfa011691, Cfa025272, Cfa000850, Cfa007814, Cfa022275

Transcription-coupled (8):
Cfa002445, Cfa003796, Cfa010225, Cfa010482, Cfa013778, Cfa020102, Cfa023808, Cfa026102

Multi-functional TFIIh complex (12):
Cfa000697, Cfa006132, Cfa012029, Cfa012202, Cfa012640, Cfa016005, Cfa016940, Cfa020788, Cfa023957, Cfa025530, Cfa026287, Cfa026643

XPF-ERCC1 endonuclease complex (4):
Cfa006552 Cfa012332 Cfa026476 Cfa026920

Endonuclease (2):
Cfa007452, Cfa026862

MapMan bin: DNA damage response > nucleotide excision repair (NER)
Identifier: 14.6
Parent bin: DNA damage response
Child terms with annotated genes: DNA damage response > nucleotide excision repair (NER) > global genome nucleotide excision repair (GG-NER) (6); DNA damage response > nucleotide excision repair (NER) > transcription-coupled nucleotide excision repair (TC-NER) (8); DNA damage response > nucleotide excision repair (NER) > multi-functional TFIIh complex (12); DNA damage response > nucleotide excision repair (NER) > XPF-ERCC1 DNA repair endonuclease complex (4); DNA damage response > nucleotide excision repair (NER) > DNA repair endonuclease (XPG) (2)
